1,6-anhydro-N-acetylmuramate degradation in Pedobacter changchengzhani

Class: Amino-sugar metabolism. Proteins placed by automatic annotation (unreviewed entries).

Member: anhydro-N-acetylmuramic acid kinase (EC 2.7.1.170). Genes: anmK (EZJ43_04505, A0A4R5MNN7)
  1,6-anhydro-N-acetyl-beta-muramate + ATP + H2O = N-acetyl-D-muramate 6-phosphate + ADP + H(+) [RHEA:24952]
